L-threonine biosynthesis in Vibrio viridaestus

Class: Amino-acid biosynthesis. Proteins placed by automatic annotation (unreviewed entries).

Sub-pathway: L-threonine from L-aspartate
Step 1 of 5: aspartate kinase (EC 2.7.2.4). Genes: lysC (EES38_10780, A0A3N9TH59)
  L-aspartate + ATP = 4-phospho-L-aspartate + ADP [RHEA:23776]
Step 1 of 5: aspartate kinase (EC 2.7.2.4); homoserine dehydrogenase (EC 1.1.1.3). Genes: EES38_19650 (A0A3N9TB04), EES38_11810 (A0A3N9THL0)
  L-aspartate + ATP = 4-phospho-L-aspartate + ADP [RHEA:23776]
  L-homoserine + NAD(+) = L-aspartate 4-semialdehyde + NADH + H(+) [RHEA:15757]
  L-homoserine + NADP(+) = L-aspartate 4-semialdehyde + NADPH + H(+) [RHEA:15761]
Step 2 of 5: aspartate-semialdehyde dehydrogenase (EC 1.2.1.11). Genes: asd (EES38_06320, A0A3N9TIX4), asd (EES38_05920, A0A3N9TJK2)
  L-aspartate 4-semialdehyde + phosphate + NADP(+) = 4-phospho-L-aspartate + NADPH + H(+) [RHEA:24284]
Step 4 of 5: homoserine kinase (EC 2.7.1.39). Genes: thrB (EES38_11815, A0A3N9U4L7)
  L-homoserine + ATP = O-phospho-L-homoserine + ADP + H(+) [RHEA:13985]
Step 5 of 5: threonine synthase (EC 4.2.3.1). Genes: EES38_11820 (A0A3N9TFH8)
  O-phospho-L-homoserine + H2O = L-threonine + phosphate [RHEA:10840]
